Proline biosynthesis in Lederbergia lenta NCTC4824

Genome GCF_900478165.1 (Bacilli); 3 of 4 orthologous groups present.

- ProB, Glutamate 5-kinase (COG0263; EC 2.7.2.11): DQN84_RS10515 (WP_066138366.1, 366 aa)
- ProA, Gamma-glutamyl phosphate reductase (COG0014; EC 1.2.1.41): DQN84_RS10520 (WP_066138369.1, 415 aa)
- ProC, Pyrroline-5-carboxylate reductase (COG0345; EC 1.5.1.2): DQN84_RS07925 (WP_066137344.1, 274 aa), DQN84_RS08720 (WP_082788585.1, 277 aa)
Not found in this genome: OCDMu (COG2423)
